Menaquinone biosynthesis in Celeribacter marinus

Class: Quinol/quinone metabolism. Proteins placed by automatic annotation (unreviewed entries).

Sub-pathway: menaquinol from 1,4-dihydroxy-2-naphthoate
Step 2 of 2: demethylmenaquinone methyltransferase (EC 2.1.1.163); 2-methoxy-6-polyprenyl-1,4-benzoquinol methylase (EC 2.1.1.201). Genes: ubiE (IMCC12053_1700, A0A0N9ZIT6)
  a 2-demethylmenaquinol + S-adenosyl-L-methionine = a menaquinol + S-adenosyl-L-homocysteine + H(+) [RHEA:42640]
  a 2-methoxy-6-(all-trans-polyprenyl)benzene-1,4-diol + S-adenosyl-L-methionine = a 5-methoxy-2-methyl-3-(all-trans-polyprenyl)benzene-1,4-diol + S-adenosyl-L-homocysteine + H(+) [RHEA:28286]
